Nitrogen metabolism - Saccharopolyspora erythraea
KEGG pathway sen00910
Organism: Saccharopolyspora erythraea (Prokaryotes > Bacteria > Actinomycetota > Saccharopolyspora)
The steps and any description are KEGG's general ones. This genome's genes are matched to them by orthology.
Class: Metabolism > Energy metabolism

## Dissimilatory nitrate reduction, nitrate => ammonia (module M00530, complete in this genome)
Step 1: Nitrate => Nitrite. Nitrite + Acceptor + H2O <=> Nitrate + Reduced acceptor (R00798, EC 1.7.99.-). Catalysed by assimilatory nitrate reductase electron transfer subunit: nirB (SACE_4911), nirB (SACE_3801); nitrate reductase / nitrite oxidoreductase, alpha subunit: narG (SACE_4070); nitrate reductase / nitrite oxidoreductase, beta subunit: narH (SACE_4069); assimilatory nitrate reductase catalytic subunit: SACE_3800; nitrate reductase gamma subunit: narI (SACE_4067). Alternatively: Nitrate + Hydroquinone <=> Nitrite + Quinone + H2O (R09497, EC 1.7.5.1). Catalysed by nitrate reductase / nitrite oxidoreductase, alpha subunit: narG; nitrate reductase / nitrite oxidoreductase, beta subunit: narH; nitrate reductase gamma subunit: narI.
Step 2: Nitrite => Ammonia. Ammonia + 3 NAD+ + 2 H2O <=> Nitrite + 3 NADH + 3 H+ (R00787, EC 1.7.1.15). Catalysed by nitrite reductase (NADH) large subunit: nirB (SACE_3802), nirB (SACE_4910); nitrite reductase (NADH) small subunit: nirD (SACE_3803).

## Further reactions
  Ammonia => L-Glutamine. ATP + L-Glutamate + Ammonia <=> ADP + Orthophosphate + L-Glutamine (R00253, EC 6.3.1.2). Catalysed by glutamine synthetase: glnA-1 (SACE_1623), glnA2 (SACE_1613), SACE_3095, glnA4 (SACE_5355).
  L-Glutamate <=> Ammonia. L-Glutamate + NAD+ + H2O <=> 2-Oxoglutarate + Ammonia + NADH + H+ (R00243, EC 1.4.1.2, 1.4.1.3). Catalysed by glutamate dehydrogenase (NAD(P)+): dghA (SACE_3873), gdhA1 (SACE_3882); glutamate dehydrogenase: gudB (SACE_4093), gudB (SACE_1325).
  L-Glutamate <=> Ammonia. L-Glutamate + NADP+ + H2O <=> 2-Oxoglutarate + Ammonia + NADPH + H+ (R00248, EC 1.4.1.13, 1.4.1.3, 1.4.1.4). Catalysed by glutamate dehydrogenase (NAD(P)+): dghA, gdhA1; glutamate dehydrogenase (NADP+): gdh (SACE_5979); glutamate synthase (NADPH) large chain: gltB (SACE_5742), gltB (SACE_3998); glutamate synthase (NADPH) small chain: SACE_3997, SACE_5741.
  L-Glutamine => L-Glutamate. 2 L-Glutamate + NADP+ <=> L-Glutamine + 2-Oxoglutarate + NADPH + H+ (R00114, EC 1.4.1.13). Catalysed by glutamate synthase (NADPH) large chain: gltB; glutamate synthase (NADPH) small chain: SACE_3997, SACE_5741.
  CO2 => HCO3-. HCO3- + H+ <=> CO2 + H2O (R10092, EC 4.2.1.1). Catalysed by carbonic anhydrase: cynT (SACE_2046), SACE_0433.
  2-Nitropropane => Nitrite. Ethylnitronate + Oxygen + Reduced FMN <=> Acetaldehyde + Nitrite + FMN + H2O (R00025, EC 1.13.12.16). Catalysed by nitronate monooxygenase: SACE_1450.
  Formamide => Ammonia + Formate. Formamide + H2O <=> Formate + Ammonia (R00524, EC 3.5.1.49). Catalysed by formamidase: SACE_1932.

## Other genes on the map
  narK (SACE_3799): nitrite extrusion protein [K02575]

## Modules complete in this genome
  Dissimilatory nitrate reduction, nitrate => ammonia (M00530)
